A KEGG organism pathway
Organism: Citricoccus sp. SGAir0253 (Prokaryotes > Bacteria > Actinomycetota > Citricoccus)
Genes are placed on KEGG's reference pathway by orthology. The organism may not use every step.

[Reaction sequence 1 (genes listed for only part of it)]
Step 1: L-Glutamate => 4-Aminobutanoate. Reaction R00261. No gene is listed for this step.
Step 2: 4-Aminobutanoate <=> Succinate semialdehyde. 4-Aminobutanoate + 2-Oxoglutarate <=> Succinate semialdehyde + L-Glutamate (R01648, EC 2.6.1.19). Catalysed by 4-aminobutyrate aminotransferase: E7744_13190; 4-aminobutyrate aminotransferase / (S)-3-amino-2-methylpropionate transaminase / 5-aminovalerate transaminase: E7744_01345.
Step 3: Succinate semialdehyde => Succinate. Succinate semialdehyde + NAD+ + H2O <=> Succinate + NADH + H+ (R00713, EC 1.2.1.16). Catalysed by succinate-semialdehyde dehydrogenase / glutarate-semialdehyde dehydrogenase: E7744_00590, E7744_11075, E7744_13180. Alternatively: Succinate semialdehyde + NADP+ + H2O <=> Succinate + NADPH + H+ (R00714, EC 1.2.1.16, 1.2.1.79). Catalysed by succinate-semialdehyde dehydrogenase / glutarate-semialdehyde dehydrogenase: E7744_00590, E7744_11075, E7744_13180.

[Further reactions]
* Acetyl-CoA <=> Acetoacetyl-CoA. 2 Acetyl-CoA <=> CoA + Acetoacetyl-CoA (R00238, EC 2.3.1.9). Catalysed by acetyl-CoA C-acetyltransferase: E7744_06085.
* Acetoacetate <=> Acetoacetyl-CoA. Succinyl-CoA + Acetoacetate <=> Succinate + Acetoacetyl-CoA (R00410, EC 2.8.3.5). Catalysed by 3-oxoacid CoA-transferase subunit A: E7744_10085; 3-oxoacid CoA-transferase subunit B: E7744_10080.
* Succinate <=> Fumarate. Quinone + Succinate <=> Hydroquinone + Fumarate (R02164, EC 1.3.5.1). Catalysed by succinate dehydrogenase flavoprotein subunit: E7744_11475; succinate dehydrogenase iron-sulfur subunit: E7744_11480; succinate dehydrogenase membrane anchor subunit: E7744_11470.
* Pyruvate => (S)-2-Acetolactate. (S)-2-Acetolactate + CO2 <=> 2 Pyruvate (R00226, EC 2.2.1.6). Catalysed by acetolactate synthase I/II/III large subunit: E7744_09590, E7744_13830; acetolactate synthase I/III small subunit: ilvN (E7744_09585).
* Crotonoyl-CoA <=> (S)-3-Hydroxybutanoyl-CoA. (S)-3-Hydroxybutanoyl-CoA <=> Crotonoyl-CoA + H2O (R03026, EC 4.2.1.150). Catalysed by short-chain-enoyl-CoA hydratase: E7744_12385, E7744_13140.
* (S)-3-Hydroxybutanoyl-CoA <=> Acetoacetyl-CoA. (S)-3-Hydroxybutanoyl-CoA + NADP+ <=> Acetoacetyl-CoA + NADPH + H+ (R01976, EC 1.1.1.157). Catalysed by 3-hydroxybutyryl-CoA dehydrogenase: E7744_13135.
* Maleic acid <=> Fumarate (R01087, EC 5.2.1.1). Catalysed by maleate isomerase: E7744_13210.

Name of this pathway: Butanoate metabolism - Citricoccus sp. SGAir0253
KEGG pathway cig00650
Class: Metabolism > Carbohydrate metabolism
